A KEGG organism pathway
Organism: Tachyglossus aculeatus (Australian echidna) (Eukaryotes > Animals > Mammals > Monotremata)
Genes are placed on KEGG's reference pathway by orthology. The organism may not use every step.
Only part of this genome's gene assignments is listed here.

[Interactions and regulation (reference wiring, genes placed by orthology)]
- TGFBR1/TGFBR2 phosphorylates SMAD2/SMAD3.
- The complex of SH3KBP1 + SH3GL3 group (SH3GL3, SH3GL2, SH3GL1, SH3GLB1, SH3GLB2) + CBL/CBLB/CBLC binds EGFR group (EGFR, FGFR2, FGFR4, IGF1R, 119921810 [PDGFRA], 119943426 [PDGFRA]).
- The complex of EPN1/EPN3/EPN2 + EPS15L1/EPS15 binds EGFR group.
- The complex of CLTA/CLTB/CLTC + AP2A1 group (AP2A1, AP2A2, AP2B1, AP2M1, AP2S1) binds EHD2.
- CBL group (CBL, CBLB, CBLC, NEDD4, NEDD4L, MDM2, TRAF6, RNF41, ITCH, SMURF2, SMURF1, WWP1) ubiquitinates EGFR group.
- DAB2 binds LDLR.
- The complex of GRK7 group (GRK7, GRK1, GRK3, GRK2, GRK4, GRK5, GRK6) + ARRB1/ARRB2 phosphorylates CXCR4.
- RHOA/119929709 [RHOA] binds IL2RA/IL2RB/IL2RG.
- SRC phosphorylates CAV1 group (CAV1, CAV2, CAV3, 119929472 [CAV2]).
- RBSN binds RAB4A and EHD1.
- RAB4A binds RUFY2/RUFY1.
- EHD1 binds RAB11FIP5 group (RAB11FIP5, RAB11FIP1, RAB11FIP2, 119949496 [RAB11FIP1_2_5]).
- RAB11FIP5 group binds RAB11A/RAB11B.
- CHMP5 binds VPS4A/VPS4B.
- CHMP7 binds CHMP4C.
- CHMP4C binds PDCD6IP.
- CHMP1B/CHMP1A binds VPS4A/VPS4B and CHMP2A/CHMP2B.
- HGS binds STAM2/STAM.
- MVB12B/MVB12A binds PDCD6IP.

[Genes]
- PIP5K1B (119947989): 1-phosphatidylinositol-4-phosphate 5-kinase [K00889; EC 2.7.1.68]
- PIP5K1C (119949141): 1-phosphatidylinositol-4-phosphate 5-kinase [K00889; EC 2.7.1.68]
- GRK7 (119932340): rhodopsin kinase [K00909; EC 2.7.11.14]
- GRK1 (119941574): rhodopsin kinase [K00909; EC 2.7.11.14]
- GRK3 (119942378): beta-adrenergic-receptor kinase [K00910; EC 2.7.11.15]
- GRK2 (119943801): beta-adrenergic-receptor kinase [K00910; EC 2.7.11.15]
- PLD1 (119930507): phospholipase D1/2 [K01115; EC 3.1.4.4]
- PLD2 (119947042): phospholipase D1/2 [K01115; EC 3.1.4.4]
- DNM1 (119926551): dynamin 1/3 [K01528; EC 3.6.5.5]
- DNM3 (119938275): dynamin 1/3 [K01528; EC 3.6.5.5]
- HRAS (119943939): GTPase HRas [K02833]
- TRAF6 (119943574): TNF receptor-associated factor 6 [K03175; EC 2.3.2.27]
- 119947300: heat shock 70 kDa protein 1A [K03283]
- 119948181: LOW QUALITY PROTEIN: heat shock cognate 71 kDa protein-like [K03283]
- CXCR4 (119932284): C-X-C chemokine receptor type 4 [K04189]
- PARD3 (119936107): partitioning defective protein 3 [K04237]
- EGFR (119940123): epidermal growth factor receptor [K04361; EC 2.7.10.1]
- 119921810: LOW QUALITY PROTEIN: platelet-derived growth factor receptor alpha-like [K04363; EC 2.7.10.1]
- 119943426: LOW QUALITY PROTEIN: platelet-derived growth factor receptor alpha-like [K04363; EC 2.7.10.1]
- TGFBR2 (119940832): TGF-beta receptor type-2 [K04388; EC 2.7.11.30]
- CDC42 (119928210): cell division control protein 42 [K04393]
- ARRB1 (119945733): beta-arrestin [K04439]
- ARRB2 (119947038): beta-arrestin [K04439]
- SMAD2 (119925444): mothers against decapentaplegic homolog 2 [K04500]
- 119929709: Ras homolog gene family, member A [K04513]
- RHOA (119950347): Ras homolog gene family, member A [K04513]
- CLTA (119948040): clathrin light chain A [K04644]
- CLTB (119949315): clathrin light chain B [K04645]
- CLTC (119939422): clathrin heavy chain [K04646]
- TGFBR1 (119948891): TGF-beta receptor type-1 [K04674; EC 2.7.11.30]
- SMURF2 (119937534): E3 ubiquitin ligase SMURF1/2 [K04678; EC 2.3.2.26]
- SMURF1 (119941902): E3 ubiquitin ligase SMURF1/2 [K04678; EC 2.3.2.26]
- ZFYVE9 (119940186): MAD, mothers against decapentaplegic interacting protein [K04679]
- ZFYVE16 (119944518): MAD, mothers against decapentaplegic interacting protein [K04679]
- STAM2 (119932270): signal transducing adaptor molecule [K04705]
- STAM (119936361): signal transducing adaptor molecule [K04705]
- CBL (119934924): E3 ubiquitin-protein ligase CBL [K04707; EC 2.3.2.27]
- IL2RA (119920735): interleukin 2 receptor alpha [K05068]
- IL2RB (119937077): interleukin 2 receptor beta [K05069]
- IL2RG (119929845): interleukin 2 receptor gamma [K05070]
- IGF1R (119928193): insulin-like growth factor 1 receptor [K05087; EC 2.7.10.1]
- FGFR2 (119938533): fibroblast growth factor receptor 2 [K05093; EC 2.7.10.1]
- FGFR4 (119949360): fibroblast growth factor receptor 4 [K05095; EC 2.7.10.1]
- ITCH (119937622): E3 ubiquitin-protein ligase Itchy [K05632; EC 2.3.2.26]
- WWP1 (119927270): NEDD4-like E3 ubiquitin-protein ligase WWP1 [K05633; EC 2.3.2.26]
- SRC (119931526): tyrosine-protein kinase Src [K05704; EC 2.7.10.2]
- GIT1 (119939169): G protein-coupled receptor kinase interactor 1 [K05737]
- ARPC5L (119927244): actin related protein 2/3 complex, subunit 5 [K05754]
- ARPC5 (119938202): actin related protein 2/3 complex, subunit 5 [K05754]
- ARPC4 (119950001): actin related protein 2/3 complex, subunit 4 [K05755]
- ARPC3 (119942846): actin related protein 2/3 complex, subunit 3 [K05756]
- ARPC1A (119942586): actin related protein 2/3 complex, subunit 1A/1B [K05757]
- ARPC1B (119942827): actin related protein 2/3 complex, subunit 1A/1B [K05757]
- ARPC2 (119925508): actin related protein 2/3 complex, subunit 2 [K05758]
- PARD6A (119919908): partitioning defective protein 6 [K06093]
- PARD6B (119931628): partitioning defective protein 6 [K06093]
- PARD6G (119949189): partitioning defective protein 6 [K06093]
- CAV1 (119933614): caveolin 1 [K06278]
- TFRC (119927288): transferrin receptor [K06503]
- IGF2R (119922926): insulin-like growth factor 2 receptor [K06564]
- MDM2 (119936774): E3 ubiquitin-protein ligase Mdm2 [K06643; EC 2.3.2.27]
- RAB35 (119942266): Ras-related protein Rab-35 [K07876]
- RAB4A (119940763): Ras-related protein Rab-4A [K07879]
- RAB5A (119944673): Ras-related protein Rab-5A [K07887]
- RAB5B (119933395): Ras-related protein Rab-5B [K07888]
- RAB5C (119934962): Ras-related protein Rab-5C [K07889]
- RAB31 (119928468): Ras-related protein Rab-22 [K07891]
- RAB22A (119931487): Ras-related protein Rab-22 [K07891]
- 119929728: ras-related protein Rab-7a-like isoform X1 [K07897; EC 3.6.5.2]
- RAB8A (119950553): Ras-related protein Rab-8A [K07901]
- RAB10 (119932114): Ras-related protein Rab-10 [K07903]
- RAB11A (119946038): Ras-related protein Rab-11A [K07904]
- RAB11B (119950163): Ras-related protein Rab-11B [K07905]
- 119919615: ADP-ribosylation factor-like [K07937]
- ARF3 (119933196): ADP-ribosylation factor 3 [K07938]
- 119946753: ADP-ribosylation factor 4 [K07939]
- ARF4 (119950271): ADP-ribosylation factor 4 [K07939]
- ARF5 (119933322): ADP-ribosylation factor 5 [K07940]
- ARF6 (119936861): ADP-ribosylation factor 6 [K07941]
- 119945843: ADP-ribosylation factor 6 [K07941]
- GRK4 (119927004): G protein-coupled receptor kinase [K08291; EC 2.7.11.16]
- GRK5 (119938328): G protein-coupled receptor kinase [K08291; EC 2.7.11.16]
- GRK6 (119949251): G protein-coupled receptor kinase [K08291; EC 2.7.11.16]
- DNAJC6 (119933090): DnaJ homolog subfamily C member 6 [K09526]
- PML (119928406): E3 SUMO-protein ligase PML [K10054; EC 2.3.2.-]
- CAPZA3 (119921829): F-actin-capping protein subunit alpha [K10364]
- CAPZA1 (119930518): F-actin-capping protein subunit alpha [K10364]
- CAPZA2 (119933497): F-actin-capping protein subunit alpha [K10364]
- CAPZB (119928298): F-actin-capping protein subunit beta [K10365]
- KIF5C (119932505): kinesin family member 5 (plus-end-directed kinesin ATPase) [K10396; EC 5.6.1.3]
- KIF5A (119933417): kinesin family member 5 (plus-end-directed kinesin ATPase) [K10396; EC 5.6.1.3]
- KIF5B (119936050): kinesin family member 5 (plus-end-directed kinesin ATPase) [K10396; EC 5.6.1.3]
- NEDD4 (119931490): E3 ubiquitin-protein ligase NEDD4 [K10591; EC 2.3.2.26]
- SH3GL3 (119945887): endophilin-A [K11247]
- SH3GL2 (119948060): endophilin-A [K11247]
- SH3GL1 (119949221): endophilin-A [K11247]
- SH3GLB1 (119926737): endophilin-B1 [K11248]
- AP2A1 (119933271): AP-2 complex subunit alpha [K11824]
- AP2A2 (119943630): AP-2 complex subunit alpha [K11824]
- AP2B1 (119939163): AP-2 complex subunit beta-1 [K11825]
- AP2M1 (119931507): AP-2 complex subunit mu-1 [K11826]
- AP2S1 (119945715): AP-2 complex subunit sigma-1 [K11827]
- USP8 (119945858): ubiquitin carboxyl-terminal hydrolase 8 [K11839; EC 3.4.19.12]
- STAMBP (119928365): STAM-binding protein [K11866; EC 3.4.19.12]
- RNF41 (119933669): E3 ubiquitin-protein ligase NRDP1 [K11981; EC 2.3.2.27]
- HGS (119923556): hepatocyte growth factor-regulated tyrosine kinase substrate [K12182]
- TSG101 (119943686): ESCRT-I complex subunit TSG101 [K12183]
- VPS28 (119940353): ESCRT-I complex subunit VPS28 [K12184]
- VPS37A (119935579): ESCRT-I complex subunit VPS37 [K12185]
- VPS37D (119939482): ESCRT-I complex subunit VPS37 [K12185]
- VPS37B (119942344): ESCRT-I complex subunit VPS37 [K12185]
- VPS37C (119943392): ESCRT-I complex subunit VPS37 [K12185]
- MVB12B (119926788): ESCRT-I complex subunit MVB12 [K12186]
- MVB12A (119949312): ESCRT-I complex subunit MVB12 [K12186]
- SNF8 (119934497): ESCRT-II complex subunit VPS22 [K12188]
- VPS25 (119934563): ESCRT-II complex subunit VPS25 [K12189]
- VPS36 (119941514): ESCRT-II complex subunit VPS36 [K12190]
- CHMP2A (119933306): charged multivesicular body protein 2A [K12191]
- CHMP2B (119945220): charged multivesicular body protein 2B [K12192]
- CHMP6 (119922023): charged multivesicular body protein 6 [K12195]
- VPS4A (119935227): vacuolar protein-sorting-associated protein 4 [K12196]
- VPS4B (119948879): vacuolar protein-sorting-associated protein 4 [K12196]
- CHMP1B (119929794): charged multivesicular body protein 1 [K12197]
- CHMP1A (119934521): charged multivesicular body protein 1 [K12197]
- CHMP5 (119948911): charged multivesicular body protein 5 [K12198]
- PDCD6IP (119922591): programmed cell death 6-interacting protein [K12200]
- EHD2 (119945902): EH domain-containing protein 2 [K12469]
- SH3KBP1 (119937487): SH3 domain-containing kinase-binding protein 1 [K12470]
- EPN1 (119933351): epsin [K12471]
- EPN3 (119937727): epsin [K12471]
- EPN2 (119942009): epsin [K12471]
- EPS15L1 (119919535): epidermal growth factor receptor substrate 15 [K12472]
- EPS15 (119939935): epidermal growth factor receptor substrate 15 [K12472]
- LDLR (119949205): low-density lipoprotein receptor [K12473]
- DAB2 (119925494): disabled homolog 2 [K12475]
- EHD4 (119920924): EH domain-containing protein 4 [K12477]
- EEA1 (119936525): early endosome antigen 1 [K12478]
- RABEP1 (119939656): Rab GTPase-binding effector protein 1 [K12480]
- RBSN (119950118): rabenosyn-5 [K12481]
- RUFY2 (119925473): RUN and FYVE domain-containing protein 1/2 [K12482]
- RUFY1 (119949120): RUN and FYVE domain-containing protein 1/2 [K12482]
- EHD1 (119943772): EH domain-containing protein 1 [K12483]
- RAB11FIP5 (119927347): Rab11 family-interacting protein 1/2/5 [K12484]
- RAB11FIP1 (119928823): Rab11 family-interacting protein 1/2/5 [K12484]
- RAB11FIP2 (119938045): Rab11 family-interacting protein 1/2/5 [K12484]
- 119949496: Rab11 family-interacting protein 1/2/5 [K12484]
- RAB11FIP4 (119937705): Rab11 family-interacting protein 3/4 [K12485]
- SMAP2 (119938470): stromal membrane-associated protein [K12486]
- SMAP1 (119941336): stromal membrane-associated protein [K12486]
- GIT2 (119941847): G protein-coupled receptor kinase interactor 2 [K12487]
- ASAP1 (119939993): Arf-GAP with SH3 domain, ANK repeat and PH domain-containing protein [K12488]
- ASAP2 (119950099): Arf-GAP with SH3 domain, ANK repeat and PH domain-containing protein [K12488]
- ACAP3 (119928387): Arf-GAP with coiled-coil, ANK repeat and PH domain-containing protein [K12489]
- ACAP2 (119930690): Arf-GAP with coiled-coil, ANK repeat and PH domain-containing protein [K12489]
- ACAP1 (119946767): Arf-GAP with coiled-coil, ANK repeat and PH domain-containing protein [K12489]
- ARAP3 (119949593): Arf-GAP with Rho-GAP domain, ANK repeat and PH domain-containing protein 3 [K12490]
- AGAP1 (119930647): Arf-GAP with GTPase, ANK repeat and PH domain-containing protein 1/3/4/5/6/9/11 [K12491]
- AGAP3 (119936160): Arf-GAP with GTPase, ANK repeat and PH domain-containing protein 1/3/4/5/6/9/11 [K12491]
- ARFGAP1 (119931345): ADP-ribosylation factor GTPase-activating protein 1 [K12492]
- ARFGAP3 (119936775): ADP-ribosylation factor GTPase-activating protein 2/3 [K12493]
- ARFGAP2 (119943923): ADP-ribosylation factor GTPase-activating protein 2/3 [K12493]
- PSD3 (119928244): PH and SEC7 domain-containing protein [K12494]
- PSD4 (119934302): PH and SEC7 domain-containing protein [K12494]
- PSD (119938011): PH and SEC7 domain-containing protein [K12494]
- PSD2 (119949337): PH and SEC7 domain-containing protein [K12494]
- IQSEC2 (119929491): IQ motif and SEC7 domain-containing protein [K12495]
- IQSEC3 (119946504): IQ motif and SEC7 domain-containing protein [K12495]
- IQSEC1 (119950468): IQ motif and SEC7 domain-containing protein [K12495]
- BIN1 (119940610): amphiphysin [K12562]
- AMPH (119946638): amphiphysin [K12562]
- 119929472: caveolin 2 [K12958]
- CAV2 (119933393): caveolin 2 [K12958]
- CAV3 (119919645): caveolin 3 [K12959]
- NEDD4L (119925464): E3 ubiquitin-protein ligase NEDD4-like [K13305; EC 2.3.2.26]
- 119948729: folate receptor [K13649]
- PIP5KL1 (119926818): phosphatidylinositol-4-phosphate 5-kinase-like protein 1 [K13712; EC 2.7.1.68]
- CHMP7 (119928646): charged multivesicular body protein 7 [K15053]
- ACTR2 (119932169): actin-related protein 2 [K17260]
- AGAP2 (119933265): Arf-GAP with GTPase, ANK repeat and PH domain-containing protein 2 [K17848]
- SNX1 (119928257): sorting nexin-1/2 [K17917]
- SNX2 (119948140): sorting nexin-1/2 [K17917]
- SNX12 (119929945): sorting nexin-3/12 [K17918]
- SNX3 (119941008): sorting nexin-3/12 [K17918]
- SNX4 (119932325): sorting nexin-4 [K17919]
- ARAP1 (119947343): Arf-GAP with Rho-GAP domain, ANK repeat and PH domain-containing protein 1 [K18439]
- ARAP2 (119933102): Arf-GAP with Rho-GAP domain, ANK repeat and PH domain-containing protein 2 [K18440]
- CYTH1 (119922063): cytohesin [K18441]
- CYTH2 (119933113): cytohesin [K18441]
- CYTH4 (119936915): cytohesin [K18441]
- CYTH3 (119941949): cytohesin [K18441]
- ARFGEF2 (119931844): brefeldin A-inhibited guanine nucleotide-exchange protein [K18442]
- ARFGEF1 (119945576): brefeldin A-inhibited guanine nucleotide-exchange protein [K18442]
- GBF1 (119938018): Golgi-specific brefeldin A-resistance guanine nucleotide exchange factor 1 [K18443]
- WASHC1 (119946543): WASH complex subunit 1 [K18461]
- WASHC2C (119925212): WASH complex subunit 2 [K18462]
- WASHC3 (119936901): WASH complex subunit 3 [K18463]
- WASHC5 (119940214): WASH complex subunit 5 [K18464]
- WASHC4 (119936710): WASH complex subunit 4 [K18465]
- VPS26A (119925610): vacuolar protein sorting-associated protein 26A/B [K18466]
- VPS26B (119934821): vacuolar protein sorting-associated protein 26A/B [K18466]
- VPS29 (119942727): vacuolar protein sorting-associated protein 29 [K18467]
- VPS35 (119934468): vacuolar protein sorting-associated protein 35 [K18468]
- ACTR3 (119928926): actin-related protein 3 [K18584]
- ACTR3B (119936320): actin-related protein 3 [K18584]
- PRKCZ (119928247): atypical protein kinase C zeta type [K18952; EC 2.7.11.13]
- SPART (119941222): spartin [K19366]
- SPG21 (119945944): maspardin [K19367]
- ZFYVE27 (119925715): protrudin [K19368]
- WIPF1 (119932589): WAS/WASL-interacting protein [K19475]
- WIPF2 (119934257): WAS/WASL-interacting protein [K19475]
- WIPF3 (119940967): WAS/WASL-interacting protein [K19475]
- IST1 (119934088): vacuolar protein sorting-associated protein IST1 [K19476]
- SH3GLB2 (119926703): endophilin-B2 [K21269]
- CBLB (119945085): E3 ubiquitin-protein ligase CBL-B [K22517; EC 2.3.2.27]
- CBLC (119946228): E3 ubiquitin-protein ligase CBL-C [K22518; EC 2.3.2.27]
- DNM2 (119949089): dynamin 2 [K23484; EC 3.6.5.5]
- SMAD3 (119945884): mothers against decapentaplegic homolog 3 [K23605]
- WASL (119932970): neural Wiskott-Aldrich syndrome protein [K23612]
- CHMP4C (119927111): charged multivesicular body protein 4C [K24782]

This pathway is Endocytosis - Tachyglossus aculeatus (Australian echidna).
KEGG pathway tacu04144
Class: Cellular Processes > Transport and catabolism

Endocytosis is a mechanism for cells to remove ligands, nutrients, and plasma membrane (PM) proteins, and lipids from the cell surface, bringing them into the cell interior. Transmembrane proteins entering through clathrin-dependent endocytosis (CDE) have sequences in their cytoplasmic domains that bind to the APs (adaptor-related protein complexes) and enable their rapid removal from the PM. In addition to APs and clathrin, there are numerous accessory proteins including dynamin. Depending on the various proteins that enter the endosome membrane, these cargoes are sorted to distinct destinations. Some cargoes, such as nutrient receptors, are recycled back to the PM. Ubiquitylated membrane proteins, such as activated growth-factor receptors, are sorted into intraluminal vesicles and eventually end up in the lysosome lumen via multivesicular endosomes (MVEs). There are distinct mechanisms of clathrin-independent endocytosis (CIE) depending upon the cargo and the cell type.
